L-proline degradation into L-glutamate in Geodermatophilus nigrescens

Class: Amino-acid degradation. Proteins placed by automatic annotation (unreviewed entries).

Sub-pathway: L-glutamate from L-proline
Step 1 of 2: proline dehydrogenase (EC 1.5.5.2). Genes: SAMN05444351_1138 (A0A1M5F9N7)
  L-proline + a quinone = (S)-1-pyrroline-5-carboxylate + a quinol + H(+) [RHEA:23784]
Step 2 of 2: L-glutamate gamma-semialdehyde dehydrogenase (EC 1.2.1.88). Genes: SAMN05444351_1139 (A0A1M5F9S9)
  L-glutamate 5-semialdehyde + NAD(+) + H2O = L-glutamate + NADH + 2 H(+) [RHEA:30235]
